3-dehydroquinate biosynthesis I

Organism: Zea mays CML247
Source: MaizeGDB_E2P2_CML247 E2P2 pathway table (computationally predicted pathway/genome database)

Identifier: PWY-6164
Pathway class: 3-Dehydroquinate Biosynthesis
Linked pathways: D-erythrose 4-phosphate -> pentose phosphate pathway (non-oxidative branch); 3-dehydroquinate -> chorismate biosynthesis from 3-dehydroquinate; phosphoenolpyruvate -> Glycolysis
Evidence in the reference record: experimental

Summary (from the reference record of this pathway):
Chorismate is an intermediate in the synthesis of three amino acids: L-phenylalanine, L-tyrosine and L-tryptophan. In addition it is a precursor of folic acid, ubiquinone, menaquinone, and enterochelin [PMID 4200844]. Chorismate is synthesized from 3-dehydroquinate, which can be synthesized in different pathways in different organisms. In this pathway, which describes 3-dehydroquinate biosynthesis in bacteria, it is synthesized from the common central metabolism intermediate D-erythrose 4-phosphate in two steps. The pathway describes the first part of the shikimate pathway (see chorismate biosynthesis I), and is found in prokaryotes (mostly bacteria) and several eukaryotes, including ascomycete fungi, apicomplexans, plants and algae [PMID 16963634]. In Escherichia coli, the first reaction in the pathway is catalyzed by three separate enzymes, each of which is subject to feedback inhibition by one of the three amino acids that are synthesized from chorismate - L-phenylalanine, L-tyrosine and L-tryptophan. The enzyme subject to regulation by tryptophan (encoded by aroH) cannot be inhibited more than 60 percent, ensuring that sufficient enzymatic activity is present to permit synthesis of the other four metabolites synthesized from chorismate even in the presence of all three amino acids.

Reactions in order:
1. phosphoenolpyruvate + D-erythrose 4-phosphate + H2O => 3-deoxy-D-arabino-heptulosonate 7-phosphate + phosphate (EC 2.5.1.54; DAHPSYN-RXN)
   enzyme: 3-deoxy-7-phosphoheptulonate synthase, encoded by Zm00023ab018940, Zm00023ab019580, Zm00023ab027760, Zm00023ab033680, Zm00023ab033690, Zm00023ab112760, Zm00023ab168540, Zm00023ab201900, Zm00023ab204760, Zm00023ab292850, Zm00023ab337410, Zm00023ab362790, Zm00023ab442350
2. 3-deoxy-D-arabino-heptulosonate 7-phosphate => 3-dehydroquinate + phosphate (EC 4.2.3.4; 3-DEHYDROQUINATE-SYNTHASE-RXN)
   enzyme: 3-dehydroquinate synthase, encoded by Zm00023ab106930, Zm00023ab341610

Genes (15): Zm00023ab018940, Zm00023ab019580, Zm00023ab027760, Zm00023ab033680, Zm00023ab033690, Zm00023ab112760, Zm00023ab168540, Zm00023ab201900, Zm00023ab204760, Zm00023ab292850, Zm00023ab337410, Zm00023ab362790, Zm00023ab442350, Zm00023ab106930, Zm00023ab341610
